IMP biosynthesis via salvage pathway in Desulforamulus hydrothermalis Lam5 = DSM 18033

Class: Purine metabolism. Proteins placed by automatic annotation (unreviewed entries).

Sub-pathway: IMP from hypoxanthine
Step 1 of 1: hypoxanthine phosphoribosyltransferase (EC 2.4.2.8). Genes: hprT (DESHY_60368, K8EKY6)
  IMP + diphosphate = hypoxanthine + 5-phospho-alpha-D-ribose 1-diphosphate [RHEA:17973]
  GMP + diphosphate = guanine + 5-phospho-alpha-D-ribose 1-diphosphate [RHEA:25424]
